EMBL GEMs Mycobacterium brumae: Vitamins and Cofactor Biosynthesis
Organism: Mycobacterium brumae
6 reactions and 4 genes.
The model file names no subsystems; reactions are grouped by the subsystem or pathway that their identifiers have in BiGG, VMH, KEGG or MetaCyc, so a group may be only a fragment of its pathway.

1. Acyl Carrier Protein Synthase, EC 3.6.1.-
   Coenzyme A + H2O -> 2 H+ + Pantetheine 4'-phosphate + Adenosine 3',5'-bisphosphate  (cytosol)
   Genes: WP_090588974.1

2. Hydroxymethylpyrimidine kinase (CTP)
   4-Amino-5-hydroxymethyl-2-methylpyrimidine + CTP -> 4-Amino-2-methyl-5-phosphomethylpyrimidine + CDP + H+  (cytosol)
   Genes: WP_090588679.1

3. Hydroxymethylpyrimidine kinase (UTP)
   4-Amino-5-hydroxymethyl-2-methylpyrimidine + UTP -> 4-Amino-2-methyl-5-phosphomethylpyrimidine + H+ + UDP  (cytosol)
   Genes: WP_090588679.1

4. Hydroxymethylpyrimidine kinase (GTP)
   4-Amino-5-hydroxymethyl-2-methylpyrimidine + GTP -> 4-Amino-2-methyl-5-phosphomethylpyrimidine + GDP + H+  (cytosol)
   Genes: WP_090588679.1

5. 2C-methyl-D-erythritol 2,4 cyclodiphosphate dehydratase
   2-C-methyl-D-erythritol 2,4-cyclodiphosphate + H+ + Ferredoxin (reduced form 4:2) -> 1-hydroxy-2-methyl-2-(E)-butenyl 4-diphosphate + H2O + Ferredoxin (oxidized form 4:2)  (cytosol)
   Genes: WP_090585326.1

6. Phosphopantothenate-cysteine ligase, EC 6.3.2.5
   D-4'-Phosphopantothenate + CTP + L-Cysteine -> N-((R)-4-Phosphopantothenoyl)-L-cysteine + CDP + H+ + Phosphate  (cytosol)
   Genes: WP_090584616.1

Genes: WP_090588974.1, WP_090588679.1, WP_090585326.1, WP_090584616.1